Organism: Galdieria sulphuraria
Source: MapMan bin assignment (Mercator4 X4, Ensembl Plants 39)

Genes assigned to this bin (1):
- Gasu_21050 (breast cancer 2 susceptibility protein)

MapMan bin: Cell cycle > mitosis and meiosis > meiotic recombination > DNA strand exchange > DMC1-recruitment protein (BRCA2)
Identifier: 13.3.6.4.2
Parent bin: Cell cycle > mitosis and meiosis > meiotic recombination > DNA strand exchange
